# Cyanoamino acid metabolism - Spiribacter roseus
KEGG pathway sros00460
Organism: Spiribacter roseus (Prokaryotes > Bacteria > other Gammaproteobacteria > Spiribacter)
Derived from the reference map by orthology, which does not show that the pathway is active here.
Class: Metabolism > Metabolism of other amino acids

## Reactions
- Formamide => Ammonia. Formamide + H2O <=> Formate + Ammonia (R00524, EC 3.5.1.49). Catalysed by formamidase: BBH56_04495.
- L-Asparagine => L-Aspartate. L-Asparagine + H2O <=> L-Aspartate + Ammonia (R00485, EC 3.5.1.1). Catalysed by L-asparaginase: BBH56_04945.
- 3-Cyano-L-alanine => gamma-Glutamyl-beta-cyanoalanine. 3-Cyano-L-alanine + L-Glutamate <=> gamma-Glutamyl-beta-cyanoalanine + H2O (R03970, EC 2.3.2.2). Catalysed by gamma-glutamyltranspeptidase / glutathione hydrolase: BBH56_02815.
- 3-Aminopropiononitrile => gamma-Glutamyl-beta-aminopropiononitrile. 3-Aminopropiononitrile + L-Glutamate <=> gamma-Glutamyl-beta-aminopropiononitrile + H2O (R03971, EC 2.3.2.2). Catalysed by gamma-glutamyltranspeptidase / glutathione hydrolase: BBH56_02815.
- Glycine <=> L-Serine. 5,10-Methylenetetrahydrofolate + Glycine + H2O <=> Tetrahydrofolate + L-Serine (R00945, EC 2.1.2.1). Catalysed by glycine hydroxymethyltransferase: glyA (BBH56_01475).
